# RNA biosynthesis > RNA polymerase II-dependent transcription > transcription co-activation > SAGA complex > DUB histone deubiquitinating module

Organism: Marchantia polymorpha
Source: MapMan bin assignment (MapMan store resource 538)

RNA biosynthesis > RNA polymerase II-dependent transcription > transcription co-activation > SAGA complex > DUB histone deubiquitinating module > component SGF11 (1):
mapoly0008s0254

RNA biosynthesis > RNA polymerase II-dependent transcription > transcription co-activation > SAGA complex > DUB histone deubiquitinating module > component UBP22 (1):
mapoly0053s0037

RNA biosynthesis > RNA polymerase II-dependent transcription > transcription co-activation > SAGA complex > DUB histone deubiquitinating module > component SUS1/ENY2 (1):
- mapoly0005s0063

Identifier: 15.3.4.3.2
Parent bin: RNA biosynthesis > RNA polymerase II-dependent transcription > transcription co-activation > SAGA complex
Child terms with annotated genes: RNA biosynthesis > RNA polymerase II-dependent transcription > transcription co-activation > SAGA complex > DUB histone deubiquitinating module > component SGF11 (1); RNA biosynthesis > RNA polymerase II-dependent transcription > transcription co-activation > SAGA complex > DUB histone deubiquitinating module > component UBP22 (1); RNA biosynthesis > RNA polymerase II-dependent transcription > transcription co-activation > SAGA complex > DUB histone deubiquitinating module > component SUS1/ENY2 (1)
